Organism: Christensenella hongkongensis. Proteins placed by automatic annotation (unreviewed entries).

Sub-pathway: CoA from (R)-pantothenate
Step 1 of 5: pantothenate kinase (EC 2.7.1.33). Genes: coaX (CHK_0846, A0A0M2NGL3)
  (R)-pantothenate + ATP = (R)-4'-phosphopantothenate + ADP + H(+) [RHEA:16373]
Step 3 of 5: phosphopantothenoylcysteine decarboxylase (EC 4.1.1.36); phosphopantothenate--cysteine ligase (CTP) (EC 6.3.2.5). Genes: coaBC (CHK_1050, A0A0M2NLE7)
  N-[(R)-4-phosphopantothenoyl]-L-cysteine + H(+) = (R)-4'-phosphopantetheine + CO2 [RHEA:16793]
  (R)-4'-phosphopantothenate + L-cysteine + CTP = N-[(R)-4-phosphopantothenoyl]-L-cysteine + CMP + diphosphate + H(+) [RHEA:19397]
Step 4 of 5: pantetheine-phosphate adenylyltransferase (EC 2.7.7.3). Genes: coaD (CHK_1275, A0A0M2NGD2)
  (R)-4'-phosphopantetheine + ATP + H(+) = 3'-dephospho-CoA + diphosphate [RHEA:19801]
Step 5 of 5: dephospho-CoA kinase (EC 2.7.1.24). Genes: coaE (CHK_0286, A0A0M2NJ34)
  3'-dephospho-CoA + ATP = ADP + CoA + H(+) [RHEA:18245]

Pathway: coenzyme A biosynthesis (cofactor biosynthesis) in Christensenella hongkongensis.
